UTP and CTP dephosphorylation II

Organism: Salvia miltiorrhiza Bunge
Source: RedsageCyc enzyme list, placed on PMN pathways by enzyme name (computationally predicted pathway/genome database)

Steps:
1. ATP + UTP + L-glutamine + H2O => 2 H+ + ADP + phosphate + CTP + L-glutamate (EC 6.3.4.2; CTPSYN-RXN)
   enzyme: CTP synthetase, encoded by SMIL_00014144, SMIL_00023948
2. 2 H2O + CTP => 2 H+ + 2 phosphate + CMP (EC 3.6.1.5; RXN-12200)
   no enzyme is linked to this step in the database
3. 2 H2O + UTP => 2 H+ + 2 phosphate + UMP (EC 3.6.1.5; RXN-12199)
   no enzyme is linked to this step in the database

Genes (2): SMIL_00014144, SMIL_00023948

Identifier: PWY-7177
Synonyms: pyrimidine nucleotides dephosphorylation
Pathway class: UTP and CTP Dephosphorylation
Evidence in the reference record: computational

Summary (from the reference record of this pathway):
The key enzyme of this pathway is apyrase (EC 3.6.1.5, apyrase). Apyrases are active against both di- and triphosphate nucleotides (NDPs and NTPs) and hydrolyze NTPs to nucleotide monophosphates (NMPs) in two distinct successive phosphate-releasing steps, with NDPs as intermediates. They are widely distributed in eukaryotic cells from yeast [PMID 10409709] to mammals [PMID 9556635], but similar enzymes have also been reported in bacteria [PMID 15576788]. They differ from ATPases, which specifically hydrolyze ATP, by hydrolyzing both ATP and ADP (although the relative rates of ATP and ADP hydrolysis differ depending on the species) [PMID 8611638]. Apyrases can be divided into ecto-apyrases, in which the catalytic domain is outside the cell [PMID 7721538], and endo-apyrases, with the catalytic site inside the cell [PMID 8611638]. Ecto-apyrases participate in neurotransmission, blood platelet aggregation, and pressure regulation. Endo-apyrases are involved in protein glycosylation and sugar level control and in regulation of membrane integrity. Apyrases are well studied in lower [PMID 8703025, 10409709, 12686557] and higher eukaryotes [PMID 9364474, 11985621, 15122917, 16752921], and less so in plants [PMID 8579614, 17434987]. They appear to be absent from bacteria and archaea. Apyrases are involved in many functions, and the pathway may be utilized in different capacities depending on specific cases. One case that has been studied involves protein and lipid glycosylation within the Golgi apparatus. NDP-sugars are synthesized in the cytosol and translocated into the Golgi lumen via specific membrane carriers. After transfer of sugar residues to proteins and lipids by galactosyltransferases, the resulting NDPs is likely hydrolyzed by the apyrases to NMPs. In this way, the NDPs, which are highly inhibitory to galactosyltransferases, do not accumulate in the lumen of the Golgi apparatus. The NMPs then exit the Golgi lumen by exchange with new cytosolic NDP-sugars via an anti-porter [PMID 9204706, 10409709].
